Pyridoxal phosphate biosynthesis in Dehalogenimonas etheniformans GP

Genome GCF_014672715.2 (Chloroflexota); 3 of 8 orthologous groups present.

- dxs, Deoxyxylulose-5-phosphate synthase (COG1154; EC 2.2.1.7): HX448_RS04430 (WP_102330440.1, 634 aa)
  D-glyceraldehyde 3-phosphate + pyruvate + H(+) = 1-deoxy-D-xylulose 5-phosphate + CO2
- SNZ1, Pyridoxal 5'-phosphate synthase subunit PdxS (COG0214; EC 4.3.3.6): HX448_RS06255 (WP_102330111.1, 297 aa)
  aldehydo-D-ribose 5-phosphate + D-glyceraldehyde 3-phosphate + L-glutamine = pyridoxal 5'-phosphate + L-glutamate + phosphate + 3 H2O + H(+)
- SNZ2, Pyridoxal 5'-phosphate synthase subunit PdxT (glutamine amidotransferase) (COG0311; EC 4.3.3.6): HX448_RS04805 (WP_102330371.1, 200 aa)
  aldehydo-D-ribose 5-phosphate + D-glyceraldehyde 3-phosphate + L-glutamine = pyridoxal 5'-phosphate + L-glutamate + phosphate + 3 H2O + H(+)
Not found in this genome: PdxB (COG1052), pdxA (COG1995), pdxJ (COG0854), pdxK (COG2240), pdxH (COG0259)
